Organism: Vicingaceae bacterium, genome GCA_030584125.1 (Bacteroidota); 6 of 7 orthologous groups of one pathway present.

- NqrA, Na+-transporting NADH:ubiquinone oxidoreductase, subunit NqrA (COG1726; EC 7.2.1.1): QY303_07760 (WKZ74043.1, 451 aa)
- NqrB, Na+-transporting NADH:ubiquinone oxidoreductase, subunit NqrB (COG1805; EC 7.2.1.1): QY303_07755 (WKZ74042.1, 390 aa)
- NqrC, Na+-transporting NADH:ubiquinone oxidoreductase, subunit NqrC (COG2869; EC 7.2.1.1): QY303_07750 (WKZ74041.1, 235 aa)
- NqrD, Na+-transporting NADH:ubiquinone oxidoreductase, subunit NqrD (COG1347; EC 7.2.1.1): QY303_07745 (WKZ74040.1, 215 aa)
- NqrE, Na+-transporting NADH:ubiquinone oxidoreductase, subunit NqrE (COG2209; EC 7.2.1.1): QY303_07740 (WKZ74039.1, 204 aa)
- NqrF, Na+-transporting NADH:ubiquinone oxidoreductase, subunit NqrF (COG2871; EC 7.2.1.1): QY303_07735 (WKZ76680.1, 435 aa)
Not found in this genome: NqrM (COG2991)

Pathway or system: Na+-translocating NADH dehydrogenase.
